A KEGG organism pathway
Organism: Pectobacterium aroidearum (Prokaryotes > Bacteria > Enterobacteria > Pectobacterium)
Projected from a reference pathway through KEGG orthologs, so not all of it need apply to this organism.

Reactions
  L-Methionine => S-Adenosyl-L-methionine. Orthophosphate + Diphosphate + S-Adenosyl-L-methionine <=> ATP + L-Methionine + H2O (R00177, EC 2.5.1.6). Catalysed by S-adenosylmethionine synthetase: metK (I2D83_03265).
  cis-beta-D-Glucosyl-2-hydroxycinnamate => cis-2-Hydroxycinnamate. cis-beta-D-Glucosyl-2-hydroxycinnamate + H2O <=> cis-2-Hydroxycinnamate + D-Glucose (R04998, EC 3.2.1.21). Catalysed by beta-glucosidase: bglX (I2D83_08725).
  3-Dehydroshikimate => 3,5-Dehydroshikimate. 3-Dehydroshikimate + NADP+ <=> 3,5-Dehydroshikimate + NADPH + H+ (R12885, EC 1.1.1.25). Catalysed by shikimate dehydrogenase: aroE (I2D83_02445).

Name of this pathway: Biosynthesis of various plant secondary metabolites - Pectobacterium aroidearum
KEGG pathway pari00999
Class: Metabolism > Biosynthesis of other secondary metabolites
